L-phenylalanine biosynthesis II

Organism: Zea mays CML103
Source: MaizeGDB_E2P2_CML103 E2P2 pathway table (computationally predicted pathway/genome database)

Identifier: PWY-3462
Pathway class: L-phenylalanine Biosynthesis
Evidence in the reference record: computational

Summary (from the reference record of this pathway):
The three aromatic amino acids, tryptophan, tyrosine, and phenylalanine, derived from the common precursor chorismate, are not only constituents of proteins but also precursors of many secondary metabolites found in plants. There are two possible routes to synthesize phenylalanine from the intermediate prephenate: via arogenate by the activity of prephenate aminotransferase or via phenylpyruvate by the activity of prephenate dehydratase. The phenylpyruvate route has been confirmed in many microorganisms including E.coli and yeast. However, compiling evidence suggests that many plants employ the arogenate route. There is so far no evidence for the phenylpyruvate route in plants. Prephenate dehydratase has never been detected in any plants. Yet, the two alternative routes have been reported co-exist in many microorganisms. Arogenate is the branch-point and the immediate precursor for the synthesis of both tyrosine and phenylalanine. Arogenate dehydratase is the key enzyme channeling arogenate towards phenylalanine synthesis. Its activity is strongly feedback inhibited by phenylalanine.

Reactions in order:
1. chorismate => prephenate (EC 5.4.99.5; CHORISMATEMUT-RXN)
   enzyme: chorismate mutase, encoded by Zm00021ab153740, Zm00021ab181970, Zm00021ab236980, Zm00021ab376310
2. prephenate + L-glutamate <=> L-arogenate + 2-oxoglutarate (EC 2.6.1.79; PREPHENATE-TRANSAMINE-RXN)
   no enzyme is linked to this step in the database
3. H+ + L-arogenate => CO2 + H2O + L-phenylalanine (EC 4.2.1.91; CARBOXYCYCLOHEXADIENYL-DEHYDRATASE-RXN)
   enzyme: arogenate dehydratase, encoded by Zm00021ab084170, Zm00021ab096560, Zm00021ab328240, Zm00021ab328500, Zm00021ab396940, Zm00021ab403470, Zm00021ab411560, Zm00021ab429950

Genes (12): Zm00021ab153740, Zm00021ab181970, Zm00021ab236980, Zm00021ab376310, Zm00021ab084170, Zm00021ab096560, Zm00021ab328240, Zm00021ab328500, Zm00021ab396940, Zm00021ab403470, Zm00021ab411560, Zm00021ab429950
